LPS core biosynthesis in Alkalilimnicola ehrlichii MLHE-1

Class: Bacterial outer membrane biogenesis. Proteins placed by automatic annotation (unreviewed entries).

Member: lipid IVA 3-deoxy-D-manno-octulosonic acid transferase (EC 2.4.99.12). Genes: Mlg_2637 (Q0A5B0)
  lipid IVA (E. coli) + CMP-3-deoxy-beta-D-manno-octulosonate = alpha-Kdo-(2->6)-lipid IVA (E. coli) + CMP + H(+) [RHEA:28066]
Member: 3-deoxy-D-manno-octulosonic acid kinase (EC 2.7.1.166). Genes: kdkA (Mlg_2807, Q0A4U0)
  an alpha-Kdo-(2->6)-lipid IVA + ATP = a 4-O-phospho-alpha-Kdo-(2->6)-lipid IVA + ADP + H(+) [RHEA:74271]
Other members. Genes: Mlg_2794 (Q0A4V3)
